Organism: Chinchilla lanigera. Proteins placed by automatic annotation (unreviewed entries).

Member: palmitoyl-CoA hydrolase (EC 3.1.2.2). Genes: ACOT11 (A0A8C2W116)
  hexadecanoyl-CoA + H2O = hexadecanoate + CoA + H(+) [RHEA:16645]
  tetradecanoyl-CoA + H2O = tetradecanoate + CoA + H(+) [RHEA:40119]
  dodecanoyl-CoA + H2O = dodecanoate + CoA + H(+) [RHEA:30135]
  butanoyl-CoA + H2O = butanoate + CoA + H(+) [RHEA:40111]
Member: palmitoyl-CoA hydrolase (EC 3.1.2.2). Genes: ACOT7 (A0A8C2YRG8)
  hexadecanoyl-CoA + H2O = hexadecanoate + CoA + H(+) [RHEA:16645]
  tetradecanoyl-CoA + H2O = tetradecanoate + CoA + H(+) [RHEA:40119]
  decanoyl-CoA + H2O = decanoate + CoA + H(+) [RHEA:40059]
  dodecanoyl-CoA + H2O = dodecanoate + CoA + H(+) [RHEA:30135]
  octadecanoyl-CoA + H2O = octadecanoate + CoA + H(+) [RHEA:30139]
  (9Z)-octadecenoyl-CoA + H2O = (9Z)-octadecenoate + CoA + H(+) [RHEA:40139]
  octanoyl-CoA + H2O = octanoate + CoA + H(+) [RHEA:30143]
Member: palmitoyl-CoA hydrolase (EC 3.1.2.2). Genes: ACOT7 (A0A8C2VMU8)
  hexadecanoyl-CoA + H2O = hexadecanoate + CoA + H(+) [RHEA:16645]
  tetradecanoyl-CoA + H2O = tetradecanoate + CoA + H(+) [RHEA:40119]
  decanoyl-CoA + H2O = decanoate + CoA + H(+) [RHEA:40059]
  dodecanoyl-CoA + H2O = dodecanoate + CoA + H(+) [RHEA:30135]
  (9Z)-octadecenoyl-CoA + H2O = (9Z)-octadecenoate + CoA + H(+) [RHEA:40139]
  octadecanoyl-CoA + H2O = octadecanoate + CoA + H(+) [RHEA:30139]
  octanoyl-CoA + H2O = octanoate + CoA + H(+) [RHEA:30143]
Member: unspecific monooxygenase (EC 1.14.14.1). Genes: CYP2E1 (A0A8C2UTE2)
  an organic molecule + reduced [NADPH--hemoprotein reductase] + O2 = an alcohol + oxidized [NADPH--hemoprotein reductase] + H2O + H(+) [RHEA:17149]
  (5Z,8Z,11Z,14Z,17Z)-eicosapentaenoate + reduced [NADPH--hemoprotein reductase] + O2 = 19-hydroxy-(5Z,8Z,11Z,14Z,17Z)-eicosapentaenoate + oxidized [NADPH--hemoprotein reductase] + H2O + H(+) [RHEA:39787]
  (5Z,8Z,11Z)-eicosatrienoate + reduced [NADPH--hemoprotein reductase] + O2 = 19-hydroxy-(5Z,8Z,11Z)-eicosatrienoate + oxidized [NADPH--hemoprotein reductase] + H2O + H(+) [RHEA:50076]
  dodecanoate + reduced [NADPH--hemoprotein reductase] + O2 = 11-hydroxydodecanoate + oxidized [NADPH--hemoprotein reductase] + H2O + H(+) [RHEA:39751]
  (4Z,7Z,10Z,13Z,16Z,19Z)-docosahexaenoate + reduced [NADPH--hemoprotein reductase] + O2 = 21-hydroxy-(4Z,7Z,10Z,13Z,16Z,19Z)-docosahexaenoate + oxidized [NADPH--hemoprotein reductase] + H2O + H(+) [RHEA:50088]
  tetradecanoate + reduced [NADPH--hemoprotein reductase] + O2 = 13-hydroxytetradecanoate + oxidized [NADPH--hemoprotein reductase] + H2O + H(+) [RHEA:50096]
Member: acetyl-CoA hydrolase (EC 3.1.2.1). Genes: ACOT12 (A0A8C2UXV6)
  butanoyl-CoA + H2O = butanoate + CoA + H(+) [RHEA:40111]
  hexanoyl-CoA + H2O = hexanoate + CoA + H(+) [RHEA:40115]
  acetyl-CoA + H2O = acetate + CoA + H(+) [RHEA:20289]
Other members. Genes: PEDS1 (A0A8C2V4I2), ACOT11 (A0A8C2VVX8)

Pathway: fatty acid metabolism (lipid metabolism) in Chinchilla lanigera.
